Tetrahydrofolate interconversion in Obba rivulosa

Class: One-carbon metabolism. Proteins placed by automatic annotation (unreviewed entries).

Member: glycine hydroxymethyltransferase (EC 2.1.2.1). Genes: OBBRIDRAFT_823839 (A0A8E2J3L6)
  (6R)-5,10-methylene-5,6,7,8-tetrahydrofolate + glycine + H2O = (6S)-5,6,7,8-tetrahydrofolate + L-serine [RHEA:15481]
Member: formate--tetrahydrofolate ligase (EC 6.3.4.3). Genes: OBBRIDRAFT_790252 (A0A8E2DPI2)
  (6S)-5,6,7,8-tetrahydrofolate + formate + ATP = (6R)-10-formyltetrahydrofolate + ADP + phosphate [RHEA:20221]
Other members. Genes: OBBRIDRAFT_789920 (A0A8E2DQM6), OBBRIDRAFT_701805 (A0A8E2DUX6)
